Organism: Lentzea albida. Proteins placed by automatic annotation (unreviewed entries).

Member: anhydro-N-acetylmuramic acid kinase (EC 2.7.1.170). Genes: anmK (SAMN04488000_106419, A0A1H9M4G9)
  1,6-anhydro-N-acetyl-beta-muramate + ATP + H2O = N-acetyl-D-muramate 6-phosphate + ADP + H(+) [RHEA:24952]

Pathway: peptidoglycan recycling (cell wall biogenesis) in Lentzea albida.
